# Coenzyme metabolism > FMN/FAD biosynthesis > FMN hydrolase

Organism: Aegilops tauschii
Source: MapMan bin assignment (PLAZA 5.0)

Genes assigned to this bin (1):
- AET4Gv20153800

Identifier: 7.10.10
Parent bin: Coenzyme metabolism > FMN/FAD biosynthesis
